N(7)-methylguanine-tRNA biosynthesis in Micromonospora chokoriensis

Class: tRNA modification. Proteins placed by automatic annotation (unreviewed entries).

Member: tRNA (guanine(46)-N(7))-methyltransferase (EC 2.1.1.33). Genes: trmB (GA0070612_5467, A0A1C4YYM6)
  guanosine(46) in tRNA + S-adenosyl-L-methionine = N(7)-methylguanosine(46) in tRNA + S-adenosyl-L-homocysteine [RHEA:42708]
